Organism: Luteimonas chenhongjianii 100111, genome GCF_002327105.1 (Gammaproteobacteria); 11 of 18 orthologous groups of one pathway present.

- Glk, Glucokinase (COG0837; EC 2.7.1.2): CNR27_RS10065 (WP_096298435.1, 339 aa)
- Pgi, Glucose-6-phosphate isomerase (COG0166; EC 5.3.1.9): CNR27_RS06805 (WP_096297508.1, 508 aa)
- PfkA, 6-phosphofructokinase, ATP- or PPi-dependent (COG0205; EC 2.7.1.11;EC 2.7.1.90): CNR27_RS01565 (WP_096296623.1, 418 aa)
- RbsK, 6-phosphofructokinase, ribokinase family (COG0524; EC 2.7.1.11): CNR27_RS03340 (WP_096296932.1, 313 aa), CNR27_RS04470 (WP_096297117.1, 315 aa), CNR27_RS13755 (WP_096300686.1, 316 aa), CNR27_RS14590 (WP_096299929.1, 342 aa)
- Fba1, Fructose bisphosphate aldolase, class I (COG3588; EC 4.1.2.13): CNR27_RS03375 (WP_096296937.1, 297 aa), CNR27_RS13955 (WP_096299710.1, 334 aa)
- TpiA, Triosephosphate isomerase (COG0149; EC 5.3.1.1): CNR27_RS07000 (WP_096300401.1, 249 aa)
- GapA, Glyceraldehyde-3-phosphate dehydrogenase (COG0057; EC 1.2.1.12): CNR27_RS13970 (WP_096300696.1, 334 aa)
- Pgk, 3-phosphoglycerate kinase (COG0126; EC 2.7.2.3): CNR27_RS13965 (WP_096299714.1, 393 aa)
- GpmI, Phosphoglycerate mutase, BPG-independent (COG0696; EC 5.4.2.12): CNR27_RS02080 (WP_096296714.1, 516 aa)
- Eno, Enolase (COG0148; EC 4.2.1.11): CNR27_RS06660 (WP_096297487.1, 428 aa)
- PykF, Pyruvate kinase (COG0469; EC 2.7.1.40): CNR27_RS15600 (WP_157745505.1, 496 aa)
Not found in this genome: Hxk (COG5026), OxdD (COG2140), Pfk2 (COG4809), Fba (COG0191), FbaB (COG1830), GpmA (COG0588), ApgM (COG3635)

Pathway or system: Glycolysis.
